Organism: Beta vulgaris
Source: MapMan bin assignment (PLAZA 5.0)

Genes assigned to this bin (1):
- EL10Ac7g17565

MapMan bin: Multi-process regulation > ppGpp (hyperphosphorylated guanylate) signalling > ppGpp hydrolase (RSH1)
Identifier: 27.13.3
Parent bin: Multi-process regulation > ppGpp (hyperphosphorylated guanylate) signalling
